MYOM2: predicted functional interactions
Reactome functional interaction network. Organism: Homo sapiens.

- MYOM2 has a predicted functional interaction (classifier score) with MYBPC2 (0.93), MYBPH (0.89), MYH1 (0.88), MYH7 (0.89), MYOT (0.91), TTN (0.90).